Organism: Staphylococcus rostri. Proteins placed by automatic annotation (unreviewed entries).

Sub-pathway: acetyl-CoA from acetate
Step 1 of 2: acetate kinase (EC 2.7.2.1). Genes: ackA (CD122_01650, A0A2K3YX53)
  acetate + ATP = acetyl phosphate + ADP [RHEA:11352]
Step 2 of 2: phosphate acetyltransferase (EC 2.3.1.8). Genes: pta (CD122_10530, A0A2K3YI46)
  acetyl-CoA + phosphate = acetyl phosphate + CoA [RHEA:19521]

Not placed at a step:
Other members. Genes: CD122_09675 (A0A2K3YJV1)

Pathway: acetyl-CoA biosynthesis (metabolic intermediate biosynthesis) in Staphylococcus rostri.
